Pyrroloquinoline quinone biosynthesis in Variibacter gotjawalensis

Class: Cofactor biosynthesis. Proteins placed by automatic annotation (unreviewed entries).

Member: pyrroloquinoline-quinone synthase (EC 1.3.3.11). Genes: pqqC (GJW-30_1_00288, A0A0S3PP95)
  6-(2-amino-2-carboxyethyl)-7,8-dioxo-1,2,3,4,7,8-hexahydroquinoline-2,4-dicarboxylate + 3 O2 = pyrroloquinoline quinone + 2 H2O2 + 2 H2O + H(+) [RHEA:10692]
Member: PqqA peptide cyclase (EC 1.21.98.4). Genes: albA (GJW-30_1_00290, A0A0S3PPC9)
  [PQQ precursor protein] + S-adenosyl-L-methionine = E-Y cross-linked-[PQQ precursor protein] + 5'-deoxyadenosine + L-methionine + H(+) [RHEA:56836]
Other members. Genes: pqqB (GJW-30_1_00287, A0A0S3PP80), pqqD (GJW-30_1_00289, A0A0S3PPH1)
